Pathway: Ribosome biogenesis in eukaryotes - Microbacterium testaceum
KEGG pathway mts03008
Organism: Microbacterium testaceum (Prokaryotes > Bacteria > Actinomycetota > Microbacterium)
The steps and any description are KEGG's general ones. This genome's genes are matched to them by orthology.
Class: Genetic Information Processing > Translation

[Genes]
  rnc (MTES_3244): dsRNA-specific ribonuclease [K03685; EC 3.1.26.3]
  MTES_3303: oligoribonuclease [K13288; EC 3.1.-.-]
